Glycine, serine, alanine, and threonine metabolism in Oceanicaulis alexandrii DSM 11625
Subsystem of EMBL GEMs Oceanicaulis alexandrii DSM 11625, a genome-scale metabolic model of Oceanicaulis alexandrii DSM 11625. It holds 4 reactions and 4 genes.
The model file names no subsystems; reactions are grouped by the subsystem or pathway that their identifiers have in BiGG, VMH, KEGG or MetaCyc, so a group may be only a fragment of its pathway.

1. Glycine C acetyltransferase  irreversible (GLYATi), EC 2.3.1.37
   L-2-Amino-3-oxobutanoate + CoA -> Acetyl-CoA + Glycine  (cytosol)
   Genes: WP_022702153.1

2. HSDx, EC 1.1.1.3
   L-Homoserine + NAD+ <-> L-Aspartate 4-semialdehyde + H+ + NADH  (cytosol)
   Genes: WP_022700587.1

3. L-allo-Threonine Aldolase (THRA2i), EC 4.1.2.5
   L-Allo-threonine -> Acetaldehyde + Glycine  (cytosol)
   Genes: WP_022702205.1

4. Threonine aldolase (THRAi), EC 4.1.2.5
   L-Threonine -> Acetaldehyde + Glycine  (cytosol)
   Genes: WP_022701554.1 or WP_022702205.1